Organism: Zea mays
Source: MapMan bin assignment (PLAZA 5.0)

Genes assigned to this bin (3):
- LOC100273672 (uncharacterized LOC100273672)
- LOC103640962 (golgin candidate 6)
- Zm00001eb137680

MapMan bin: Vesicle trafficking > post-Golgi trafficking > vesicle tethering > Golgin-mediated tethering > golgin (GC6)
Identifier: 22.3.4.10.7
Parent bin: Vesicle trafficking > post-Golgi trafficking > vesicle tethering > Golgin-mediated tethering
